# Sobic.001G242900 targets

Organism: Sorghum bicolor
Source: PlantRegMap
Method: promoter motif matches that lie in conserved elements or pass the FunTFBS conservation filter

Targets with a functional binding site (FunTFBS) (11):
Sobic.010G197500 Sobic.006G128900 Sobic.002G075300 Sobic.004G243700 Sobic.004G104900 Sobic.008G094700 Sobic.007G117200 Sobic.002G238800 Sobic.003G074200 Sobic.001G309100 Sobic.001G373000

Targets with a motif in a conserved element (126):
Sobic.001G044500, Sobic.001G048100, Sobic.001G048200, Sobic.001G079900, Sobic.001G101100, Sobic.001G120400, Sobic.001G153600, Sobic.001G154800, Sobic.001G176800, Sobic.001G197400, Sobic.001G219700, Sobic.001G239400, Sobic.001G248600, Sobic.001G295800, Sobic.001G334600, Sobic.001G346200, Sobic.001G347600, Sobic.001G381100, Sobic.001G388500, Sobic.001G396000, Sobic.001G398950, Sobic.001G426200, Sobic.001G426400, Sobic.001G444100, Sobic.001G476100,
Sobic.001G481900, Sobic.001G494000, Sobic.001G507300, Sobic.001G508900, Sobic.001G526800, Sobic.002G090600, Sobic.002G111100, Sobic.002G118700, Sobic.002G159300, Sobic.002G190900, Sobic.002G218900, Sobic.002G266200, Sobic.002G266800, Sobic.002G267700, Sobic.002G288000, Sobic.002G344700, Sobic.002G362800, Sobic.002G365700, Sobic.002G376100, Sobic.002G427800, Sobic.003G052000, Sobic.003G098100, Sobic.003G101850, Sobic.003G156700, Sobic.003G171900,
Sobic.003G201100, Sobic.003G241050, Sobic.003G273100, Sobic.003G282500, Sobic.003G296200, Sobic.003G298500, Sobic.003G308900, Sobic.003G335300, Sobic.003G339900, Sobic.003G341000, Sobic.003G360200, Sobic.003G387700, Sobic.004G013300, Sobic.004G033200, Sobic.004G033300, Sobic.004G058200, Sobic.004G101400, Sobic.004G103901, Sobic.004G168366, Sobic.004G227600, Sobic.004G233200, Sobic.004G251300, Sobic.004G271500, Sobic.004G278400, Sobic.004G283600,
Sobic.004G306500, Sobic.004G307200, Sobic.004G339200, Sobic.006G012700, Sobic.006G012900, Sobic.006G083800, Sobic.006G126500, Sobic.006G159400, Sobic.006G161400, Sobic.006G173000, Sobic.006G182800, Sobic.006G194600, Sobic.006G196600, Sobic.006G269000, Sobic.007G074500, Sobic.007G137400, Sobic.007G152300, Sobic.007G195800, Sobic.007G196201, Sobic.007G204900, Sobic.007G208600, Sobic.007G211000, Sobic.007G216500, Sobic.008G137500, Sobic.008G150400,
Sobic.008G152200, Sobic.009G016666, Sobic.009G044600, Sobic.009G059600, Sobic.009G070000, Sobic.009G119400, Sobic.009G131300, Sobic.009G131400, Sobic.009G212100, Sobic.009G214700, Sobic.009G223100, Sobic.009G244200, Sobic.009G257200, Sobic.010G013100, Sobic.010G085100, Sobic.010G091200, Sobic.010G108500, Sobic.010G130000, Sobic.010G147000, Sobic.010G158400, Sobic.010G169700, Sobic.010G196500, Sobic.010G229200, Sobic.010G234600, Sobic.010G263900,
Sobic.010G265400
